Glutathione metabolism in unclassified Muribaculaceae (metagenomic species pangenome msp_1178)
Subsystem of Gut microbiome atlas model msp_1178, a genome-scale metabolic model of unclassified Muribaculaceae (metagenomic species pangenome msp_1178). It holds 4 reactions.
The model file names no subsystems; reactions are grouped by the subsystem or pathway that their identifiers have in BiGG, VMH, KEGG or MetaCyc, so a group may be only a fragment of its pathway.

1. glutathione hydralase (periplasmic) (rxn00350), EC 2.3.2.2, 3.4.11.4
   H2O + GSH <-> L-Glutamate + Cys-Gly  (cytosol)

2. membrane alanyl aminopeptidase (rxn00650), EC 3.4.11.2, 3.4.11.1, 3.4.11.23, 3.4.13.3
   H2O + Cys-Gly <-> Glycine + L-Cysteine  (cytosol)

3. 2'-deoxyribonucleoside-diphosphate:tryparedoxin-disulfide (rxn12053), EC 1.17.4.1
   H2O + 2'-Deoxyribonucleoside diphosphate + Tryparedoxin disulfide -> 2 H+ + Ribonucleoside diphosphate + Tryparedoxin  (cytosol)

4. 2'-deoxyribonucleoside-diphosphate:trypanothione-disulfide (rxn12054), EC 1.17.4.1
   TSH + Ribonucleoside diphosphate -> H2O + TSST + 2'-Deoxyribonucleoside diphosphate  (cytosol)